Organism: Eucalyptus grandis
Source: PlantRegMap (part 1 of 3)
Method: promoter scan with the factor's binding motif, no further support

Genes with the motif in their promoter (5162):
Eucgr.G02571, Eucgr.A00427, Eucgr.H01292, Eucgr.G00173, Eucgr.D01749, Eucgr.E00010, Eucgr.I02389, Eucgr.F01638, Eucgr.D00126, Eucgr.I00274, Eucgr.F01450, Eucgr.H04050, Eucgr.L01987, Eucgr.L02133, Eucgr.H04858, Eucgr.C01063, Eucgr.J00673, Eucgr.I01891, Eucgr.H01304, Eucgr.B00830, Eucgr.J00934, Eucgr.K01849, Eucgr.I01427, Eucgr.D00815, Eucgr.B01565,
Eucgr.E03839, Eucgr.F02272, Eucgr.A01709, Eucgr.F01547, Eucgr.A02719, Eucgr.E03070, Eucgr.D02538, Eucgr.J02570, Eucgr.A02418, Eucgr.B03734, Eucgr.H04218, Eucgr.C03820, Eucgr.K02432, Eucgr.I02025, Eucgr.E03348, Eucgr.F02696, Eucgr.C04183, Eucgr.E01580, Eucgr.G00633, Eucgr.E03848, Eucgr.D01533, Eucgr.E04075, Eucgr.K02953, Eucgr.B00433, Eucgr.I02205,
Eucgr.K01888, Eucgr.B02787, Eucgr.H02503, Eucgr.C01711, Eucgr.I00024, Eucgr.F03028, Eucgr.J02173, Eucgr.K03375, Eucgr.L03660, Eucgr.F03494, Eucgr.E00434, Eucgr.F00339, Eucgr.H01167, Eucgr.B02125, Eucgr.D02442, Eucgr.D00412, Eucgr.E03124, Eucgr.D00302, Eucgr.H00421, Eucgr.H04568, Eucgr.B03163, Eucgr.D01095, Eucgr.H01609, Eucgr.C01056, Eucgr.I01219,
Eucgr.H01489, Eucgr.E00397, Eucgr.C04180, Eucgr.I00357, Eucgr.H03396, Eucgr.G00084, Eucgr.G02641, Eucgr.F00082, Eucgr.F00643, Eucgr.G00353, Eucgr.B02871, Eucgr.B03076, Eucgr.C02182, Eucgr.B03084, Eucgr.C02197, Eucgr.G02711, Eucgr.K00046, Eucgr.C00476, Eucgr.K00235, Eucgr.G01464, Eucgr.K02224, Eucgr.D00684, Eucgr.F00704, Eucgr.E01551, Eucgr.D01668,
Eucgr.E00212, Eucgr.E03855, Eucgr.C02218, Eucgr.D02523, Eucgr.I02379, Eucgr.J01899, Eucgr.B01932, Eucgr.G00836, Eucgr.D00842, Eucgr.I01523, Eucgr.A02672, Eucgr.H00846, Eucgr.L00304, Eucgr.I00033, Eucgr.C03415, Eucgr.L00411, Eucgr.A02817, Eucgr.I01030, Eucgr.L01971, Eucgr.L03566, Eucgr.H01123, Eucgr.B01091, Eucgr.E03084, Eucgr.A01865, Eucgr.H01664,
Eucgr.H00746, Eucgr.J00429, Eucgr.I02295, Eucgr.E03850, Eucgr.K01460, Eucgr.H03529, Eucgr.C02501, Eucgr.B01914, Eucgr.H00957, Eucgr.B01592, Eucgr.I02230, Eucgr.A02345, Eucgr.E01174, Eucgr.J00986, Eucgr.G02569, Eucgr.G00710, Eucgr.H02452, Eucgr.G00137, Eucgr.H01603, Eucgr.H00259, Eucgr.A00832, Eucgr.H00222, Eucgr.G02228, Eucgr.H01131, Eucgr.F01977,
Eucgr.F02799, Eucgr.F04350, Eucgr.C03308, Eucgr.I01939, Eucgr.A01088, Eucgr.B02829, Eucgr.A00969, Eucgr.G02815, Eucgr.A01834, Eucgr.K02902, Eucgr.B01115, Eucgr.F03790, Eucgr.C03793, Eucgr.C02092, Eucgr.I00807, Eucgr.K00747, Eucgr.J00422, Eucgr.C02439, Eucgr.J01069, Eucgr.F02922, Eucgr.D01704, Eucgr.C01740, Eucgr.H03875, Eucgr.C04156, Eucgr.B00370,
Eucgr.A01039, Eucgr.A02991, Eucgr.F03709, Eucgr.G02230, Eucgr.B02238, Eucgr.L00270, Eucgr.D00602, Eucgr.K03482, Eucgr.C02511, Eucgr.B00655, Eucgr.I02064, Eucgr.E01405, Eucgr.A01542, Eucgr.G02491, Eucgr.B03603, Eucgr.H01512, Eucgr.I01611, Eucgr.H01428, Eucgr.F02854, Eucgr.L02476, Eucgr.E01578, Eucgr.E03985, Eucgr.H00594, Eucgr.C02261, Eucgr.B01266,
Eucgr.H04867, Eucgr.F03689, Eucgr.H04216, Eucgr.I01271, Eucgr.G02492, Eucgr.G01610, Eucgr.H01934, Eucgr.D01232, Eucgr.D02201, Eucgr.D01365, Eucgr.B03710, Eucgr.E00459, Eucgr.G02866, Eucgr.K03188, Eucgr.D00243, Eucgr.E00782, Eucgr.A02443, Eucgr.F03499, Eucgr.C02438, Eucgr.H04960, Eucgr.E02848, Eucgr.I02610, Eucgr.J00836, Eucgr.H00128, Eucgr.K02196,
Eucgr.B00537, Eucgr.H00606, Eucgr.K00930, Eucgr.H01356, Eucgr.H00340, Eucgr.J02471, Eucgr.F02310, Eucgr.B03950, Eucgr.J01121, Eucgr.L00182, Eucgr.G03127, Eucgr.F00133, Eucgr.I01088, Eucgr.B03123, Eucgr.J02166, Eucgr.A01071, Eucgr.C02777, Eucgr.H02410, Eucgr.F03932, Eucgr.E01998, Eucgr.D00164, Eucgr.G01765, Eucgr.I02299, Eucgr.L01795, Eucgr.C03732,
Eucgr.G02180, Eucgr.H03443, Eucgr.C02860, Eucgr.E04336, Eucgr.I02168, Eucgr.C00570, Eucgr.I00523, Eucgr.L03582, Eucgr.B02675, Eucgr.I02282, Eucgr.C02102, Eucgr.G02334, Eucgr.D00875, Eucgr.B01292, Eucgr.C04044, Eucgr.B01623, Eucgr.L02072, Eucgr.L02678, Eucgr.C03762, Eucgr.F04075, Eucgr.E01340, Eucgr.D01313, Eucgr.D01315, Eucgr.F03840, Eucgr.A02686,
Eucgr.K00725, Eucgr.B03910, Eucgr.C03170, Eucgr.F00049, Eucgr.H01023, Eucgr.C04030, Eucgr.H00464, Eucgr.G00446, Eucgr.B02029, Eucgr.G02848, Eucgr.A00656, Eucgr.H00073, Eucgr.K02889, Eucgr.B00158, Eucgr.I02454, Eucgr.K02807, Eucgr.F03731, Eucgr.G00716, Eucgr.J02131, Eucgr.B00356, Eucgr.E02069, Eucgr.C03982, Eucgr.I02611, Eucgr.H02645, Eucgr.J00240,
Eucgr.I02260, Eucgr.A01105, Eucgr.I02415, Eucgr.A00983, Eucgr.L02986, Eucgr.B02676, Eucgr.B00861, Eucgr.F02298, Eucgr.I00974, Eucgr.C00268, Eucgr.J01726, Eucgr.F02661, Eucgr.G02893, Eucgr.G00019, Eucgr.A00249, Eucgr.F02828, Eucgr.H04955, Eucgr.H03230, Eucgr.K00728, Eucgr.B01905, Eucgr.E01903, Eucgr.H04961, Eucgr.G00759, Eucgr.H04911, Eucgr.L03694,
Eucgr.J00747, Eucgr.I01596, Eucgr.J02424, Eucgr.H01443, Eucgr.G02432, Eucgr.A01814, Eucgr.G00435, Eucgr.E03153, Eucgr.B01769, Eucgr.L03117, Eucgr.G00519, Eucgr.D02511, Eucgr.C02674, Eucgr.J01181, Eucgr.F03274, Eucgr.H00563, Eucgr.A02933, Eucgr.E02849, Eucgr.G02475, Eucgr.A00015, Eucgr.B01830, Eucgr.K02315, Eucgr.F03738, Eucgr.E00226, Eucgr.A02711,
Eucgr.B00510, Eucgr.H01514, Eucgr.B00176, Eucgr.G02050, Eucgr.B01726, Eucgr.E01545, Eucgr.C04093, Eucgr.G03196, Eucgr.J01514, Eucgr.A00491, Eucgr.C02203, Eucgr.J03179, Eucgr.E01414, Eucgr.B03226, Eucgr.F01912, Eucgr.K03458, Eucgr.L02591, Eucgr.I01650, Eucgr.F03949, Eucgr.B03093, Eucgr.C00460, Eucgr.C01788, Eucgr.D01846, Eucgr.H02474, Eucgr.H04041,
Eucgr.H00568, Eucgr.G00656, Eucgr.B03089, Eucgr.K02983, Eucgr.F04163, Eucgr.K03178, Eucgr.E01444, Eucgr.H03415, Eucgr.G03035, Eucgr.G01988, Eucgr.K00108, Eucgr.B00032, Eucgr.H00489, Eucgr.G01968, Eucgr.K01049, Eucgr.A00891, Eucgr.F01727, Eucgr.H01868, Eucgr.E02911, Eucgr.A02657, Eucgr.A02292, Eucgr.L03507, Eucgr.G00180, Eucgr.I01169, Eucgr.K00069,
Eucgr.A00547, Eucgr.D00625, Eucgr.A02595, Eucgr.C00552, Eucgr.K00726, Eucgr.L01809, Eucgr.K02240, Eucgr.J00858, Eucgr.D02468, Eucgr.F03646, Eucgr.F03038, Eucgr.A00933, Eucgr.B01594, Eucgr.F03165, Eucgr.H00257, Eucgr.J00932, Eucgr.H01469, Eucgr.J02984, Eucgr.G00348, Eucgr.H00023, Eucgr.H00755, Eucgr.K03411, Eucgr.G02184, Eucgr.B03462, Eucgr.A00153,
Eucgr.C04257, Eucgr.D00685, Eucgr.H04030, Eucgr.E02013, Eucgr.H00183, Eucgr.C03716, Eucgr.C04134, Eucgr.I02165, Eucgr.A01410, Eucgr.B00831, Eucgr.K00176, Eucgr.A02787, Eucgr.E03619, Eucgr.E03413, Eucgr.A02966, Eucgr.E02397, Eucgr.E03166, Eucgr.B01696, Eucgr.H04647, Eucgr.G02638, Eucgr.D00833, Eucgr.K03202, Eucgr.E00064, Eucgr.E00457, Eucgr.H01410,
Eucgr.H02688, Eucgr.J01746, Eucgr.J00734, Eucgr.I02065, Eucgr.H00801, Eucgr.B02953, Eucgr.L00542, Eucgr.E01315, Eucgr.D01990, Eucgr.L00960, Eucgr.K02550, Eucgr.H02619, Eucgr.F03392, Eucgr.F03671, Eucgr.B01944, Eucgr.H03772, Eucgr.K03474, Eucgr.A01712, Eucgr.I01201, Eucgr.D01737, Eucgr.C02122, Eucgr.C02263, Eucgr.I01515, Eucgr.E01278, Eucgr.I01828,
Eucgr.H03445, Eucgr.I02174, Eucgr.H03436, Eucgr.H00838, Eucgr.B02530, Eucgr.E01214, Eucgr.J02179, Eucgr.I02206, Eucgr.G00023, Eucgr.F01185, Eucgr.I01789, Eucgr.F01083, Eucgr.C03781, Eucgr.H01446, Eucgr.G01271, Eucgr.B01082, Eucgr.B02168, Eucgr.I02082, Eucgr.A02951, Eucgr.I02472, Eucgr.B02659, Eucgr.D02326, Eucgr.J02985, Eucgr.F04405, Eucgr.F00581,
Eucgr.K03371, Eucgr.B00712, Eucgr.D01375, Eucgr.G03207, Eucgr.B02145, Eucgr.B03144, Eucgr.F02806, Eucgr.E01180, Eucgr.D02494, Eucgr.F00688, Eucgr.K01395, Eucgr.E04191, Eucgr.F02519, Eucgr.J03107, Eucgr.E02433, Eucgr.F01781, Eucgr.C00844, Eucgr.E03921, Eucgr.B00139, Eucgr.A01968, Eucgr.H02293, Eucgr.E02434, Eucgr.E01287, Eucgr.I00673, Eucgr.H03520,
Eucgr.H00129, Eucgr.G01958, Eucgr.H02470, Eucgr.H01798, Eucgr.K03182, Eucgr.I02336, Eucgr.D02466, Eucgr.G00449, Eucgr.D02481, Eucgr.J00862, Eucgr.I01696, Eucgr.H03264, Eucgr.E02952, Eucgr.B02247, Eucgr.H04146, Eucgr.E00044, Eucgr.J00297, Eucgr.H01181, Eucgr.J00670, Eucgr.J01469, Eucgr.B03813, Eucgr.C02504, Eucgr.L00476, Eucgr.K01272, Eucgr.F00759,
Eucgr.F02925, Eucgr.H02074, Eucgr.E03308, Eucgr.C00780, Eucgr.H01690, Eucgr.K03148, Eucgr.F00974, Eucgr.F00103, Eucgr.A00353, Eucgr.E02566, Eucgr.J00188, Eucgr.J01942, Eucgr.K03366, Eucgr.C04176, Eucgr.H02213, Eucgr.L01540, Eucgr.B00650, Eucgr.D02464, Eucgr.C03424, Eucgr.C00244, Eucgr.F03229, Eucgr.G02513, Eucgr.L01573, Eucgr.I02137, Eucgr.F03987,
Eucgr.J00180, Eucgr.B03405, Eucgr.F02044, Eucgr.C00068, Eucgr.C01675, Eucgr.C03863, Eucgr.A02602, Eucgr.D02444, Eucgr.J02850, Eucgr.L00661, Eucgr.B02275, Eucgr.G00674, Eucgr.H00953, Eucgr.B02727, Eucgr.F01622, Eucgr.E01902, Eucgr.K01971, Eucgr.C02766, Eucgr.H01022, Eucgr.E02385, Eucgr.A02806, Eucgr.J03180, Eucgr.L03182, Eucgr.L00497, Eucgr.J02445,
Eucgr.J01848, Eucgr.L01356, Eucgr.B02115, Eucgr.C00983, Eucgr.L03286, Eucgr.B01737, Eucgr.A01061, Eucgr.I01593, Eucgr.F00693, Eucgr.F03163, Eucgr.B03837, Eucgr.F01092, Eucgr.D00156, Eucgr.L03336, Eucgr.H02648, Eucgr.G00148, Eucgr.D01626, Eucgr.K02419, Eucgr.E02466, Eucgr.B03974, Eucgr.J02897, Eucgr.H00648, Eucgr.K00171, Eucgr.K00657, Eucgr.B00534,
Eucgr.H04505, Eucgr.C01050, Eucgr.F02277, Eucgr.L01527, Eucgr.B03667, Eucgr.C01271, Eucgr.H04963, Eucgr.I01155, Eucgr.H04208, Eucgr.J02825, Eucgr.J03067, Eucgr.H00337, Eucgr.B02944, Eucgr.D01185, Eucgr.A01409, Eucgr.F04239, Eucgr.D01712, Eucgr.F04174, Eucgr.K02030, Eucgr.J02950, Eucgr.H00106, Eucgr.J00328, Eucgr.B00027, Eucgr.J00411, Eucgr.E04019,
Eucgr.D02199, Eucgr.H01520, Eucgr.K00166, Eucgr.J01672, Eucgr.A02879, Eucgr.J02224, Eucgr.F04404, Eucgr.K00371, Eucgr.J00445, Eucgr.H00089, Eucgr.E00619, Eucgr.C03252, Eucgr.H00586, Eucgr.I02139, Eucgr.F00168, Eucgr.A02543, Eucgr.C04135, Eucgr.H02785, Eucgr.B01517, Eucgr.B01859, Eucgr.I01355, Eucgr.L01155, Eucgr.L01879, Eucgr.H04109, Eucgr.J02196,
Eucgr.E00679, Eucgr.A00394, Eucgr.A01217, Eucgr.G00324, Eucgr.A02451, Eucgr.C00672, Eucgr.J02888, Eucgr.H01949, Eucgr.G00845, Eucgr.J02184, Eucgr.D01598, Eucgr.G03194, Eucgr.B03564, Eucgr.D02432, Eucgr.F03868, Eucgr.A02717, Eucgr.E03920, Eucgr.B00260, Eucgr.D00033, Eucgr.B03955, Eucgr.J00651, Eucgr.J02974, Eucgr.F04214, Eucgr.E04055, Eucgr.G00079,
Eucgr.F04327, Eucgr.I02701, Eucgr.J00094, Eucgr.H04599, Eucgr.B03807, Eucgr.K00320, Eucgr.A00193, Eucgr.L02138, Eucgr.A00264, Eucgr.B02315, Eucgr.A01325, Eucgr.K00713, Eucgr.E04249, Eucgr.E03417, Eucgr.C00843, Eucgr.A02582, Eucgr.B01738, Eucgr.L03268, Eucgr.C00335, Eucgr.B03069, Eucgr.F04462, Eucgr.H02499, Eucgr.B03893, Eucgr.B00320, Eucgr.D01915,
Eucgr.K00871, Eucgr.J01094, Eucgr.H03908, Eucgr.K00991, Eucgr.C03837, Eucgr.H01431, Eucgr.H02758, Eucgr.I02672, Eucgr.L00383, Eucgr.L01778, Eucgr.F00660, Eucgr.J01378, Eucgr.K00412, Eucgr.B00563, Eucgr.F02170, Eucgr.F04113, Eucgr.H02500, Eucgr.J00610, Eucgr.J01755, Eucgr.K00396, Eucgr.K02237, Eucgr.I02764, Eucgr.C03045, Eucgr.F03416, Eucgr.C00996,
Eucgr.I00214, Eucgr.B03018, Eucgr.H04990, Eucgr.D01936, Eucgr.F02438, Eucgr.G00745, Eucgr.C04317, Eucgr.J01337, Eucgr.L00776, Eucgr.K01329, Eucgr.K02798, Eucgr.B01214, Eucgr.L01673, Eucgr.J00011, Eucgr.F01505, Eucgr.J01485, Eucgr.H02079, Eucgr.J02293, Eucgr.L02826, Eucgr.L02510, Eucgr.F01368, Eucgr.L01282, Eucgr.F02197, Eucgr.J03082, Eucgr.F01613,
Eucgr.B03685, Eucgr.E01348, Eucgr.G02133, Eucgr.A01567, Eucgr.E00435, Eucgr.C02681, Eucgr.G00804, Eucgr.H00912, Eucgr.I01065, Eucgr.H02854, Eucgr.H02881, Eucgr.B03815, Eucgr.E02046, Eucgr.B02221, Eucgr.L00875, Eucgr.J00169, Eucgr.I01279, Eucgr.D01849, Eucgr.J00006, Eucgr.K02538, Eucgr.G01706, Eucgr.A01582, Eucgr.K01058, Eucgr.L01068, Eucgr.K01766,
Eucgr.F03302, Eucgr.B02666, Eucgr.B00206, Eucgr.F02295, Eucgr.G01122, Eucgr.E00642, Eucgr.L02026, Eucgr.B03642, Eucgr.D02321, Eucgr.E01100, Eucgr.D01781, Eucgr.L00263, Eucgr.I00604, Eucgr.G00890, Eucgr.B03487, Eucgr.E03352, Eucgr.C00797, Eucgr.A01334, Eucgr.I00740, Eucgr.F03614, Eucgr.H02227, Eucgr.A01969, Eucgr.F01688, Eucgr.K03282, Eucgr.C00965,
Eucgr.J00526, Eucgr.A01292, Eucgr.A00085, Eucgr.J00319, Eucgr.J03080, Eucgr.L02413, Eucgr.A02804, Eucgr.F00362, Eucgr.J02598, Eucgr.H01146, Eucgr.H04334, Eucgr.A02749, Eucgr.G02679, Eucgr.G02820, Eucgr.H03403, Eucgr.K00590, Eucgr.E04000, Eucgr.H03019, Eucgr.H04076, Eucgr.D01682, Eucgr.B00957, Eucgr.H04253, Eucgr.E01201, Eucgr.D00923, Eucgr.C00785,
Eucgr.H01350, Eucgr.I02492, Eucgr.C00891, Eucgr.H00389, Eucgr.D01395, Eucgr.F04206, Eucgr.K01267, Eucgr.K03534, Eucgr.D01937, Eucgr.H00474, Eucgr.F02776, Eucgr.D00239, Eucgr.I01545, Eucgr.I01968, Eucgr.I00217, Eucgr.F01180, Eucgr.B00627, Eucgr.A01867, Eucgr.H00551, Eucgr.D01883, Eucgr.C00496, Eucgr.H02939, Eucgr.A01471, Eucgr.G02583, Eucgr.B00862,
Eucgr.E04079, Eucgr.H00173, Eucgr.C02014, Eucgr.E02856, Eucgr.E01322, Eucgr.B03588, Eucgr.B00050, Eucgr.K02056, Eucgr.J00304, Eucgr.D01227, Eucgr.F03638, Eucgr.F03944, Eucgr.E01773, Eucgr.I02767, Eucgr.F04189, Eucgr.G00081, Eucgr.E04115, Eucgr.C00083, Eucgr.J00004, Eucgr.H02495, Eucgr.I00572, Eucgr.H01211, Eucgr.F03988, Eucgr.B02607, Eucgr.L02565,
Eucgr.J01987, Eucgr.C00100, Eucgr.G00873, Eucgr.A01432, Eucgr.G02441, Eucgr.K00023, Eucgr.E01129, Eucgr.G02919, Eucgr.F03583, Eucgr.H04173, Eucgr.H04883, Eucgr.B03935, Eucgr.F03339, Eucgr.H00644, Eucgr.C03704, Eucgr.K02689, Eucgr.F02367, Eucgr.E03114, Eucgr.B03574, Eucgr.A01604, Eucgr.G00773, Eucgr.I02747, Eucgr.D02372, Eucgr.H04779, Eucgr.C03417,
Eucgr.A00080, Eucgr.G03226, Eucgr.B00709, Eucgr.L01183, Eucgr.J00767, Eucgr.C03729, Eucgr.K02802, Eucgr.K02549, Eucgr.D02237, Eucgr.F02130, Eucgr.F00758, Eucgr.K01225, Eucgr.H00072, Eucgr.F04053, Eucgr.E00333, Eucgr.B01946, Eucgr.A02127, Eucgr.D00190, Eucgr.B04027, Eucgr.J01564, Eucgr.G00347, Eucgr.A01513, Eucgr.L02717, Eucgr.L01821, Eucgr.B00224,
Eucgr.E03818, Eucgr.L03342, Eucgr.L03542, Eucgr.B02803, Eucgr.B03227, Eucgr.A00375, Eucgr.C00551, Eucgr.F03306, Eucgr.G02459, Eucgr.I02352, Eucgr.F02792, Eucgr.L01715, Eucgr.J01918, Eucgr.B02370, Eucgr.I01022, Eucgr.K00340, Eucgr.H04472, Eucgr.L00987, Eucgr.F00490, Eucgr.G01504, Eucgr.A00422, Eucgr.C03193, Eucgr.F00676, Eucgr.K01027, Eucgr.D00416,
Eucgr.H01711, Eucgr.I00436, Eucgr.C04020, Eucgr.I01778, Eucgr.K00319, Eucgr.G01324, Eucgr.F02683, Eucgr.I00880, Eucgr.A02245, Eucgr.E00519, Eucgr.E02330, Eucgr.B03789, Eucgr.B03343, Eucgr.C03078, Eucgr.J00436, Eucgr.K00758, Eucgr.C00026, Eucgr.K03249, Eucgr.C02902, Eucgr.K03207, Eucgr.A01269, Eucgr.K01492, Eucgr.I02717, Eucgr.E02481, Eucgr.B03962,
Eucgr.F02234, Eucgr.F01391, Eucgr.A00920, Eucgr.H04535, Eucgr.I01708, Eucgr.B03007, Eucgr.L03534, Eucgr.F00412, Eucgr.I00088, Eucgr.G01791, Eucgr.B02282, Eucgr.I01624, Eucgr.J01846, Eucgr.J02656, Eucgr.G03162, Eucgr.C03326, Eucgr.L00628, Eucgr.A02249, Eucgr.I01543, Eucgr.D02526, Eucgr.G03234, Eucgr.J02604, Eucgr.G01129, Eucgr.F03771, Eucgr.F03980,
Eucgr.C04014, Eucgr.H01346, Eucgr.H00809, Eucgr.G03090, Eucgr.H01598, Eucgr.D02381, Eucgr.E01286, Eucgr.B02408, Eucgr.L00994, Eucgr.E01341, Eucgr.F02232, Eucgr.F03712, Eucgr.D02536, Eucgr.B01083, Eucgr.I01814, Eucgr.H00823, Eucgr.E02500, Eucgr.A01775, Eucgr.H00668, Eucgr.B01399, Eucgr.B03575, Eucgr.A02755, Eucgr.K01689, Eucgr.L00009, Eucgr.F04473,
Eucgr.B02236, Eucgr.E01900, Eucgr.G02911, Eucgr.E03618, Eucgr.I00150, Eucgr.B01588, Eucgr.H02219, Eucgr.E01051, Eucgr.B01459, Eucgr.B03184, Eucgr.F04115, Eucgr.H04654, Eucgr.E00849, Eucgr.I00225, Eucgr.E03165, Eucgr.J03040, Eucgr.A01271, Eucgr.K02904, Eucgr.J01148, Eucgr.A02708, Eucgr.A00911, Eucgr.F02073, Eucgr.D01341, Eucgr.E03389, Eucgr.G00429,
Eucgr.C00792, Eucgr.C03381, Eucgr.F01409, Eucgr.B01260, Eucgr.H04744, Eucgr.E04248, Eucgr.J02407, Eucgr.F03685, Eucgr.C01522, Eucgr.G02087, Eucgr.F03051, Eucgr.L02354, Eucgr.A01004, Eucgr.F01491, Eucgr.F02382, Eucgr.G00349, Eucgr.C00279, Eucgr.B01492, Eucgr.A01826, Eucgr.E02728, Eucgr.K03517, Eucgr.H00373, Eucgr.H03157, Eucgr.A01374, Eucgr.K00335,
Eucgr.F02049, Eucgr.F04480, Eucgr.K03490, Eucgr.J01374, Eucgr.I00379, Eucgr.J00312, Eucgr.A02778, Eucgr.F03548, Eucgr.J00134, Eucgr.K03440, Eucgr.B03967, Eucgr.B01318, Eucgr.D00174, Eucgr.A01584, Eucgr.I00555, Eucgr.F02768, Eucgr.K01830, Eucgr.J00005, Eucgr.H02515, Eucgr.F00771, Eucgr.K02739, Eucgr.C00674, Eucgr.G02870, Eucgr.C01265, Eucgr.D00705,
Eucgr.C02621, Eucgr.E00158, Eucgr.L02525, Eucgr.C01362, Eucgr.B00393, Eucgr.D02436, Eucgr.A00855, Eucgr.I01793, Eucgr.G03394, Eucgr.D01628, Eucgr.C00599, Eucgr.B02158, Eucgr.C00202, Eucgr.K03572, Eucgr.E01072, Eucgr.B00864, Eucgr.A02526, Eucgr.H01783, Eucgr.D02603, Eucgr.C00285, Eucgr.B02466, Eucgr.J01252, Eucgr.H04780, Eucgr.D02643, Eucgr.H01946,
Eucgr.H01270, Eucgr.H00009, Eucgr.J03141, Eucgr.H03764, Eucgr.D02664, Eucgr.K00932, Eucgr.C02599, Eucgr.H04516, Eucgr.I00696, Eucgr.C01098, Eucgr.G00769, Eucgr.K03301, Eucgr.I00921, Eucgr.C03325, Eucgr.B00877, Eucgr.L01449, Eucgr.I01758, Eucgr.J00556, Eucgr.K02032, Eucgr.A00790, Eucgr.H04444, Eucgr.I00447, Eucgr.D01128, Eucgr.F01580, Eucgr.I01670,
Eucgr.H03352, Eucgr.B03981, Eucgr.G03068, Eucgr.I00441, Eucgr.F04136, Eucgr.I02337, Eucgr.B03335, Eucgr.C03666, Eucgr.K03197, Eucgr.E00334, Eucgr.A02572, Eucgr.H02900, Eucgr.J00070, Eucgr.J00384, Eucgr.K03526, Eucgr.F03956, Eucgr.H01519, Eucgr.F04377, Eucgr.J00979, Eucgr.H00620, Eucgr.D01010, Eucgr.E03323, Eucgr.J00122, Eucgr.I00209, Eucgr.K02973,
Eucgr.G03197, Eucgr.C03730, Eucgr.G02886, Eucgr.I01462, Eucgr.I01808, Eucgr.A00303, Eucgr.A02859, Eucgr.A01451, Eucgr.I01402, Eucgr.K01876, Eucgr.E03418, Eucgr.D02521, Eucgr.D01725, Eucgr.A01143, Eucgr.F00464, Eucgr.H02545, Eucgr.F00466, Eucgr.K02730, Eucgr.K01651, Eucgr.B03636, Eucgr.K02905, Eucgr.J00346, Eucgr.E01754, Eucgr.B02192, Eucgr.B00652,
Eucgr.H00252, Eucgr.A00557, Eucgr.J01170, Eucgr.G01261, Eucgr.C00530, Eucgr.C00663, Eucgr.C03941, Eucgr.J02615, Eucgr.A02767, Eucgr.G03254, Eucgr.G01101, Eucgr.F01581, Eucgr.G02594, Eucgr.H00554, Eucgr.K02518, Eucgr.C03804, Eucgr.E01893, Eucgr.H04611, Eucgr.I01102, Eucgr.D01739, Eucgr.E00082, Eucgr.B02770, Eucgr.F01628, Eucgr.B00913, Eucgr.H00749,
Eucgr.L00736, Eucgr.H04243, Eucgr.D02089, Eucgr.A02241, Eucgr.J00737, Eucgr.G02109, Eucgr.D01301, Eucgr.H05051, Eucgr.F01785, Eucgr.B03369, Eucgr.H00581, Eucgr.B02811, Eucgr.K03579, Eucgr.B02362, Eucgr.J01063, Eucgr.B01748, Eucgr.C00197, Eucgr.E00646, Eucgr.H03266, Eucgr.E00403, Eucgr.H01055, Eucgr.D02148, Eucgr.G01103, Eucgr.E00540, Eucgr.I01129,
Eucgr.H01148, Eucgr.C02790, Eucgr.A01460, Eucgr.B00875, Eucgr.G00093, Eucgr.K03104, Eucgr.G01839, Eucgr.A01381, Eucgr.J02441, Eucgr.C03004, Eucgr.K00670, Eucgr.J02137, Eucgr.C03239, Eucgr.K01259, Eucgr.L00040, Eucgr.G02577, Eucgr.L02883, Eucgr.A01566, Eucgr.D00813, Eucgr.D01751, Eucgr.A01914, Eucgr.F01619, Eucgr.H00056, Eucgr.F03286, Eucgr.L01517,
Eucgr.J03076, Eucgr.H03449, Eucgr.C00809, Eucgr.G00080, Eucgr.A01023, Eucgr.D02155, Eucgr.H01265, Eucgr.B01185, Eucgr.J01137, Eucgr.D02211, Eucgr.E03468, Eucgr.B02548, Eucgr.H01119, Eucgr.K01624, Eucgr.E03535, Eucgr.H02748, Eucgr.D02485, Eucgr.F03183, Eucgr.F03123, Eucgr.C02831, Eucgr.E03399, Eucgr.H01071, Eucgr.F00552, Eucgr.A00439, Eucgr.F00187,
Eucgr.F00805, Eucgr.D01587, Eucgr.G00990, Eucgr.F03936, Eucgr.E01146, Eucgr.K02700, Eucgr.C02932, Eucgr.I02367, Eucgr.K03106, Eucgr.L01367, Eucgr.E00552, Eucgr.D01776, Eucgr.C03980, Eucgr.H01463, Eucgr.K00911, Eucgr.I00975, Eucgr.I00452, Eucgr.B02467, Eucgr.A00626, Eucgr.E00454, Eucgr.K01499, Eucgr.J01575, Eucgr.E03347, Eucgr.A00543, Eucgr.H01140,
Eucgr.E02070, Eucgr.I01198, Eucgr.H03856, Eucgr.K02299, Eucgr.F00421, Eucgr.G03259, Eucgr.C00634, Eucgr.K00550, Eucgr.F01644, Eucgr.J01950, Eucgr.D02578, Eucgr.B02912, Eucgr.E01413, Eucgr.B02571, Eucgr.B00111, Eucgr.E02360, Eucgr.C00064, Eucgr.C02062, Eucgr.F03960, Eucgr.G02189, Eucgr.J01182, Eucgr.E00310, Eucgr.G02339, Eucgr.B00201, Eucgr.F00083,
Eucgr.C01044, Eucgr.F01570, Eucgr.D01347, Eucgr.B01030, Eucgr.C02841, Eucgr.F02574, Eucgr.B03556, Eucgr.G02730, Eucgr.F01790, Eucgr.C01457, Eucgr.C03009, Eucgr.G01640, Eucgr.J01588, Eucgr.K00947, Eucgr.C00775, Eucgr.F02870, Eucgr.G01705, Eucgr.B02191, Eucgr.H03080, Eucgr.A02663, Eucgr.D00626, Eucgr.C03705, Eucgr.F00182, Eucgr.C01445, Eucgr.E03280,
Eucgr.G02049, Eucgr.L01065, Eucgr.B01053, Eucgr.H04781, Eucgr.D02522, Eucgr.D00434, Eucgr.H03766, Eucgr.K02864, Eucgr.B03174, Eucgr.G03208, Eucgr.K00939, Eucgr.A01108, Eucgr.L02726, Eucgr.L02314, Eucgr.L02813, Eucgr.F01963, Eucgr.J02662, Eucgr.G02078, Eucgr.E02122, Eucgr.I00929, Eucgr.F00839, Eucgr.E03856, Eucgr.J00945, Eucgr.L01292, Eucgr.K03269,
Eucgr.C03418, Eucgr.E03470, Eucgr.K01029, Eucgr.L00886, Eucgr.D01327, Eucgr.I02493, Eucgr.I01776, Eucgr.G03080, Eucgr.H02796, Eucgr.B02268, Eucgr.K00457, Eucgr.I02793, Eucgr.L02437, Eucgr.H02264, Eucgr.H00884, Eucgr.J02036, Eucgr.C04376, Eucgr.G01872, Eucgr.J00663, Eucgr.A01818, Eucgr.J03100, Eucgr.G00738, Eucgr.H01020, Eucgr.J00680, Eucgr.D01170,
Eucgr.C00129, Eucgr.C02149, Eucgr.F00337, Eucgr.H00999, Eucgr.F01559, Eucgr.F03126, Eucgr.H00025, Eucgr.F01248, Eucgr.F04386, Eucgr.D01235, Eucgr.H00426, Eucgr.C03169, Eucgr.K01046, Eucgr.K02166, Eucgr.I01100, Eucgr.A01520, Eucgr.H04629, Eucgr.H02633, Eucgr.C02506, Eucgr.H02089, Eucgr.I01785, Eucgr.H03223, Eucgr.I02713, Eucgr.A01623, Eucgr.E03355,
Eucgr.A00349, Eucgr.J03199, Eucgr.C00779, Eucgr.K01078, Eucgr.G02094, Eucgr.G01566, Eucgr.I01381, Eucgr.I02300, Eucgr.H01436, Eucgr.E00499, Eucgr.H03706, Eucgr.D00004, Eucgr.G02342, Eucgr.J00131, Eucgr.A00642, Eucgr.I01289, Eucgr.A02718, Eucgr.H02737, Eucgr.L03614, Eucgr.I00415, Eucgr.L02913, Eucgr.F00966, Eucgr.K02744, Eucgr.L03401, Eucgr.C00742,
Eucgr.B03727, Eucgr.B00200, Eucgr.C04138, Eucgr.A00798, Eucgr.C00835, Eucgr.B01666, Eucgr.G00036, Eucgr.C03661, Eucgr.J00539, Eucgr.L00901, Eucgr.H04752, Eucgr.A02546, Eucgr.D01873, Eucgr.B00583, Eucgr.K00136, Eucgr.J02605, Eucgr.G02434, Eucgr.H00731, Eucgr.I01731, Eucgr.F04274, Eucgr.B01387, Eucgr.H01005, Eucgr.I02771, Eucgr.J00652, Eucgr.H04049,
Eucgr.E01423, Eucgr.H02546, Eucgr.H04037, Eucgr.F01362, Eucgr.J00447, Eucgr.H02816, Eucgr.D01249, Eucgr.D00406, Eucgr.C01179, Eucgr.J01946, Eucgr.J00881, Eucgr.K03580, Eucgr.C01308, Eucgr.K00753, Eucgr.F01700, Eucgr.H00022, Eucgr.A02342, Eucgr.H01145, Eucgr.A01858, Eucgr.I01526, Eucgr.B02555, Eucgr.J00798, Eucgr.F03636, Eucgr.J02612, Eucgr.B00227,
Eucgr.D01302, Eucgr.J00671, Eucgr.D02601, Eucgr.K00227, Eucgr.H05009, Eucgr.C01011, Eucgr.A01163, Eucgr.H00177, Eucgr.K01860, Eucgr.E00278, Eucgr.K00016, Eucgr.C01085, Eucgr.H00253, Eucgr.D01324, Eucgr.J01906, Eucgr.A01789, Eucgr.A02178, Eucgr.L03259, Eucgr.F03184, Eucgr.B00512, Eucgr.G03359, Eucgr.G01954, Eucgr.L00744, Eucgr.H02992, Eucgr.J02968,
Eucgr.G02437, Eucgr.D01337, Eucgr.J02230, Eucgr.K00255, Eucgr.B00858, Eucgr.D00643, Eucgr.H04432, Eucgr.G03020, Eucgr.E00105, Eucgr.G02224, Eucgr.B01578, Eucgr.K02734, Eucgr.L00820, Eucgr.H04473, Eucgr.C01413, Eucgr.C02768, Eucgr.I01649, Eucgr.F03695, Eucgr.E00396, Eucgr.E03919, Eucgr.B02388, Eucgr.A00211, Eucgr.C01687, Eucgr.H00557, Eucgr.C00770,
Eucgr.C00008, Eucgr.F02875, Eucgr.H03138, Eucgr.H03651, Eucgr.D01973, Eucgr.B00165, Eucgr.H03075, Eucgr.B00248, Eucgr.C03613, Eucgr.I02186, Eucgr.A01184, Eucgr.B03274, Eucgr.J02841, Eucgr.G03190, Eucgr.H02917, Eucgr.G00629, Eucgr.H04636, Eucgr.C01653, Eucgr.I01119, Eucgr.C01762, Eucgr.L03499, Eucgr.J01320, Eucgr.A01270, Eucgr.K01388, Eucgr.F03063,
Eucgr.K01952, Eucgr.C01581, Eucgr.L00885, Eucgr.L03290, Eucgr.G01119, Eucgr.J02756, Eucgr.K01009, Eucgr.E03703, Eucgr.H02591, Eucgr.H04342, Eucgr.F03034, Eucgr.L01763, Eucgr.B03925, Eucgr.H00041, Eucgr.L02884, Eucgr.K01980, Eucgr.E00526, Eucgr.K02805, Eucgr.I02743, Eucgr.G01100, Eucgr.K00786, Eucgr.D01354, Eucgr.F02251, Eucgr.H03321, Eucgr.I02693,
Eucgr.E00411, Eucgr.C00654, Eucgr.I02657, Eucgr.B02822, Eucgr.K01948, Eucgr.G01944, Eucgr.K03408, Eucgr.I01530, Eucgr.J00390, Eucgr.F00689, Eucgr.H03855, Eucgr.H04350, Eucgr.J02169, Eucgr.H04722, Eucgr.D00628, Eucgr.F00436, Eucgr.F01168, Eucgr.E00268, Eucgr.L02704, Eucgr.J01034, Eucgr.I00275, Eucgr.G01873, Eucgr.H02409, Eucgr.C01269, Eucgr.E00036,
Eucgr.E01216, Eucgr.A02593, Eucgr.J00903, Eucgr.B03434, Eucgr.E03980, Eucgr.L03186, Eucgr.H01547, Eucgr.A01176, Eucgr.C04031, Eucgr.A00935, Eucgr.J03058, Eucgr.K02881, Eucgr.B01426, Eucgr.I02272, Eucgr.I00050, Eucgr.L03270, Eucgr.A02865, Eucgr.E01779, Eucgr.B01147, Eucgr.H00815, Eucgr.J01030, Eucgr.E00353, Eucgr.K02094, Eucgr.B03070, Eucgr.K03311,
Eucgr.I00152, Eucgr.K01857, Eucgr.L00398, Eucgr.L03170, Eucgr.K01736, Eucgr.E04328, Eucgr.H01808, Eucgr.K03201, Eucgr.J02489, Eucgr.I00218, Eucgr.L02203, Eucgr.L00643, Eucgr.J01375, Eucgr.H00570, Eucgr.I02774, Eucgr.D02122, Eucgr.F01814, Eucgr.L01896, Eucgr.E02550, Eucgr.I01380, Eucgr.D02267, Eucgr.B00038, Eucgr.C01278, Eucgr.G03283, Eucgr.G02607

Regulon: Eucgr.D02111 targets
